EMBL GEMs Chlamydophila caviae GPIC, a genome-scale metabolic model of Chlamydophila caviae GPIC: subsystems with one or two reactions
The model file names no subsystems; reactions are grouped by the subsystem or pathway that their identifiers have in BiGG, VMH, KEGG or MetaCyc, so a group may be only a fragment of its pathway.

Tyrosine metabolism
- H2O + NAD+ + 2-Hydroxy-5-carboxymethylmuconate-Semialdehyde => 2 H+ + NADH + 5-Carboxymethyl-2-hydroxymuconate in the cytosol. 4 carboxy 2 hydroxymuconate 6 semialdehyde dehydrogenase (EC 1.2.1.60), no gene assigned.

Nucleotides
- DAMP + DATP <=> 2 DADP in the cytosol. Adenylate kinase (d form), encoded by WP_011006493.1.
- CTP + DCMP <=> CDP + DCDP in the cytosol. Adenylate kinase, no gene assigned.

Phenylalanine, tyrosine and tryptophan biosynthesis
- Chorismate + Ammonium => Anthranilate + H+ + H2O + Pyruvate in the cytosol. Anthranilate synthase 2 (EC 4.1.3.27), no gene assigned.

ARG transport
- Ornithine [cytosol] + L-Arginine [extracellular space] <=> L-Arginine [cytosol] + Ornithine [extracellular space]. Arginine/ornithine antiporter, encoded by WP_011006686.1.

Alanine and Aspartate Metabolism
- 4-Phospho-L-aspartate + H+ + NADPH => L-Aspartate 4-semialdehyde + NADP+ + Phosphate in the cytosol. Aspartate semialdehyde dehydrogenase  irreversible (EC 1.2.1.11), encoded by WP_011006670.1.
- 2-Oxoglutarate + L-Aspartate <=> L-Glutamate + Oxaloacetate in the cytosol. Aspartate transaminase (EC 2.6.1.1), encoded by WP_011005979.1 or WP_011006218.1.

Aromatic Compound degradation
- NAD+ + Benzyl alcohol <=> H+ + NADH + Benzaldehyde in the cytosol. Benzyl alcohol dehydrogenase (EC 1.1.1.90), no gene assigned.
- H2O + NAD+ + Benzaldehyde => 2 H+ + NADH + Benzoate in the cytosol. Benzaldehyde dehydrogenase (EC 1.2.1.29), no gene assigned.

Membrane bioenergetics
- 4 H+ [cytosol] + 0.5 O2 [cytosol] + Menaquinol 7 [cytosol] => H2O [cytosol] + 4 H+ [extracellular space] + Menaquinone 7 [cytosol]. Menauinol oxidase  72 protons, no gene assigned.

Methionine Metabolism
- ATP + H2O + L-Methionine => S-Adenosyl-L-methionine + Phosphate + Diphosphate in the cytosol. Methionine adenosyltransferase (EC 2.5.1.6), no gene assigned.
- S-Adenosyl-L-methionine + Cytosine <=> S-Adenosyl-L-homocysteine + H+ + 5-Methylcytosine in the cytosol. Cytosine 5 methyltransferase (EC 2.1.1.37), no gene assigned.

Purine metabolism
- ATP + Deoxyadenosine => ADP + DAMP + H+ in the cytosol. Deoxyadenosine kinase (EC 2.7.1.76), no gene assigned.

Pyrimidine metabolism
- CTP + H+ + H2O => Ammonium + UTP in the cytosol. DCTP deaminase (EC 3.5.4.13), encoded by WP_011006366.1.
- Cytidine + ITP => CMP + H+ + IDP in the cytosol. ITP:cytidine 5'-phosphotransferase (EC 2.7.1.48), no gene assigned.

Folate biosynthesis
- Dihydroneopterin => Glycolaldehyde + 2 Amino 4 hydroxy 6 hydroxymethyl 7 8 dihydropteridine in the cytosol. Dihydroneopterin aldolase, no gene assigned.
- 4-Aminobenzoate + 2 Amino 4 hydroxy 6 hydroxymethyl 7 8 dihydropteridine => Dihydropteroate + H2O in the cytosol. Dihydropteroate synthase, encoded by WP_011006951.1.

Lysine metabolism
- 2-Oxoglutarate + D-Lysine <=> D-Glutamate + 6-Amino-2-oxohexanoate in the cytosol. D Lysine2 oxoglutarate aminotransferase, encoded by WP_011005979.1.
- Pyruvate + D-Lysine <=> D-Alanine + 6-Amino-2-oxohexanoate in the cytosol. D Lysinepyruvate aminotransferase, encoded by WP_011005979.1.

Fructose and mannose metabolism
- D-Fructose 1-phosphate <=> Dihydroxyacetone phosphate + D-Glyceraldehyde in the cytosol. D Fructose 1 phosphate D glyceraldehyde 3 phosphate lyase (EC 4.1.2.13), no gene assigned.

Glycine, serine and threonine metabolism
- Glycine + H+ + Lipoylprotein => CO2 + S Aminomethyldihydrolipoylprotein in the cytosol. Glycine-cleavage complex (EC 1.4.4.2), no gene assigned.

One carbon pool by folate
- 5,6,7,8-Tetrahydrofolate + S Aminomethyldihydrolipoylprotein => 5,10-Methylenetetrahydrofolate + Ammonium + Dihydrolipolprotein in the cytosol. Glycine cleavage complex (EC 2.1.2.10), no gene assigned.

Glutamate metabolism
- ATP + L-Glutamate + Ammonium => ADP + L-Glutamine + H+ + Phosphate in the cytosol. Glutamine synthetase (EC 6.3.1.2), no gene assigned.
- L-Glutamate + H+ => 4-Aminobutanoate + CO2 in the cytosol. Glutamate Decarboxylase (EC 4.1.1.15), encoded by WP_011006685.1.

Putative Transporters
- 4-Aminobutanoate [cytosol] + L-Glutamate [extracellular space] <=> L-Glutamate [cytosol] + 4-Aminobutanoate [extracellular space]. 4-aminobutyrate/glutamate antiport, encoded by WP_011006458.1.

Butanoate metabolism
- CO2 + H2O <=> H+ + Bicarbonate in the cytosol. HCO3 equilibration reaction (EC 4.2.1.1), spontaneous (no gene).

Amino Acid Metabolism
- LL-2,6-Diaminoheptanedioate + 2-Oxoglutarate => L-Glutamate + H+ + H2O + 2,3,4,5-Tetrahydrodipicolinate in the cytosol. LL-diaminopimelate aminotransferase (EC 2.6.1.83), encoded by WP_011006218.1.
- Glyceraldehyde 3-phosphate + L-Glutamine + Alpha-D-Ribose 5-phosphate => L-Glutamate + H+ + 3 H2O + Phosphate + Pyridoxal 5'-phosphate in the cytosol. Pyridoxal-5-phosphate synthase, no gene assigned.

Starch and sucrose metabolism
- H2O + Maltose => 2 D-Glucose in the cytosol. Alpha glucosidase (EC 3.2.1.20), encoded by WP_011006418.1.

Polyprenyl Metabolism
- 2-C-methyl-D-erythritol 2,4-cyclodiphosphate + H+ => 1-hydroxy-2-methyl-2-(E)-butenyl 4-diphosphate + H2O in the cytosol. 2C-methyl-D-erythritol 2,4 cyclodiphosphate dehydratase, no gene assigned.

Nucleotides and nucleic acids
- DTTP + NAD+ => DTDP + H+ + NADP+ in the cytosol. NAD kinase  dTTP (EC 2.7.1.23), no gene assigned.

Biomass and maintenance functions
- ATP + H2O => ADP + H+ + Phosphate in the cytosol. Nucleoside-triphosphatase (ATP) (EC 3.6.4.9), encoded by WP_011006210.1 or WP_011006718.1.
- ATP + H2O => ADP + H+ + Phosphate in the cytosol. ATP maintenance requirement (EC 3.6.1.15, 3.6.1.3, 3.6.1.5), spontaneous (no gene).

Nitrite metabolism
- Nitrate + Reduced thioredoxin => H2O + Nitrite + Oxidized thioredoxin in the cytosol. NTRARz, encoded by WP_011006931.1.

Nitrogen metabolism
- 3 Ubiquinol-8 [cytosol] + 2 H+ [periplasm] + Nitrite [periplasm] => 3 Ubiquinone-8 [cytosol] + 2 H2O [periplasm] + Ammonium [periplasm]. Nitrite Reductase (Ubiquinole-8, periplasm), no gene assigned.

Gluconeogenesis
- H+ + Pyruvate + Lipoamide => CO2 + S-Acetyldihydrolipoamide in the cytosol. Pyruvate dehydrogenase (lipoamide) (EC 1.2.4.1), encoded by WP_011006438.1.
- CoA + S-Acetyldihydrolipoamide <=> Acetyl-CoA + Dihydrolipoamide in the cytosol. Pyruvate dehydrogenase (dihydrolipoamide) reversible (EC 2.3.1.12), no gene assigned.

TCA cycle
- NAD+ + Dihydrolipoamide => H+ + NADH + Lipoamide in the cytosol. Pyruvate dehydrogenase (dihydrolipoamide dehydrogenase) reversible (EC 1.8.1.4), encoded by WP_011006885.1.

Anaplerotic Reactions
- H2O + Inorganic triphosphate => H+ + Phosphate + Diphosphate in the cytosol. Inorganic triphosphatase (EC 3.6.1.25), no gene assigned.
- ATP + Oxaloacetate => ADP + CO2 + Phosphoenolpyruvate in the cytosol. Phosphoenolpyruvate carboxykinase (EC 4.1.1.49), encoded by WP_011006869.1.

Histidine metabolism
- ATP + Alpha-D-Ribose 5-phosphate <=> AMP + H+ + 5-Phospho-alpha-D-ribose 1-diphosphate in the cytosol. Phosphoribosylpyrophosphate synthetase (EC 2.7.6.1), encoded by WP_011006526.1.

Pentose and glucuronate interconversions
- ATP + D-Ribulose => ADP + H+ + D-Ribulose 5-phosphate in the cytosol. RBK Dr (EC 2.7.1.16, 2.7.1.47), no gene assigned.

Carbohydrates and related molecules
- FADH2 [cytosol] + 2 H+ [extracellular space] + Menaquinone 7 [cytosol] => FAD [cytosol] + 2 H+ [cytosol] + Menaquinol 7 [cytosol]. Succinate dehydrogenase, encoded by WP_011006919.1 and WP_011006920.1 and WP_011006921.1.

Pyruvate metabolism
- Acetate + Succinyl-CoA <=> Acetyl-CoA + Succinate in the cytosol. Succinyl-CoA:acetate CoA transferase (EC 2.8.3.18), no gene assigned.

Phosphate and sulfur
- 4 H+ + 3 NADPH + Sulfite => 3 H2O + Hydrogen sulfide + 3 NADP+ in the cytosol. Sulfite reductase  NADPH2 (EC 1.8.1.2), encoded by WP_041462198.1.

Sulfur metabolism
- 2 Reduced glutathione + Thiosulfate <=> Oxidized glutathione + Hydrogen sulfide + Sulfite in the cytosol. Thiosulfate Reductase (EC 2.8.1.3), no gene assigned.
- 8 H+ + Sulfite + 3 Ferredoxin (reduced form 4:2) => 3 H2O + Hydrogen sulfide + 3 Ferredoxin (oxidized form 4:2) in the cytosol. Sulfite reductase (ferredoxin dependent), no gene assigned.

Cofactor and Prosthetic Group Metabolism
- Hydrogen peroxide + Reduced thioredoxin => 2 H2O + Oxidized thioredoxin in the cytosol. Hydrogen peroxide reductase (thioredoxin) (EC 1.11.1.16), encoded by WP_011006053.1 and WP_011006931.1.

Thiamine metabolism
- H2O + Thiamin => 4-Amino-5-hydroxymethyl-2-methylpyrimidine + 4-Methyl-5-(2-hydroxyethyl)-thiazole + H+ in the cytosol. Thiaminase (EC 3.5.99.2), no gene assigned.

Tryptophan metabolism
- 2-Oxoglutarate + L-Tryptophan <=> L-Glutamate + Indolepyruvate in the cytosol. Tryptophan transaminase (EC 2.6.1.27), encoded by WP_011005979.1.

Aromatic Compounds Degradation, Toluene Pathway
- H+ + NADH + O2 + Toluene => H2O + NAD+ + Benzyl alcohol in the cytosol. Toluene monooxygenase  pWW0 (EC 1.14.13, 1.14.13.), no gene assigned.